Myo-inositol degradation into D-glucuronate in Moschus moschiferus

Class: Polyol metabolism. Proteins placed by automatic annotation (unreviewed entries).

Sub-pathway: D-glucuronate from myo-inositol
Step 1 of 1: inositol oxygenase (EC 1.13.99.1). Genes: MIOX (A0A8C6CMV2)
  myo-inositol + O2 = D-glucuronate + H2O + H(+) [RHEA:23696]
